One subsystem of AGORA2 Klebsiella pneumoniae ERR2221297, a genome-scale metabolic model of Klebsiella pneumoniae ERR2221297, version 2.01: 18 reactions and 17 genes.
Reactions are grouped by the subsystem they have in other AGORA2 strains.

- L-aspartate + Water + O2 -> Hydrogen peroxide + Ammonium + Oxaloacetate in the cytoplasm. L-aspartate oxidase (EC 1.4.3.16), encoded by ERR2221297.contigs.RAST.CDS.4132.
- L-aspartate + Fumarate -> proton + Iminoaspartate + Succinate in the cytoplasm. L-aspartate oxidase (EC 1.4.3.16), no gene assigned.
- Dihydroxyacetone phosphate + Iminoaspartate -> 2 Water + hydrogenphosphate + quinolinate(2-) in the cytoplasm. quinolinate synthase (EC 4.1.99.-), encoded by ERR2221297.contigs.RAST.CDS.2565.
- 2 proton + 5-Phospho-alpha-D-ribose 1-diphosphate + quinolinate(2-) -> Carbon dioxide + Nicotinate D-ribonucleotide + Diphosphate in the cytoplasm. Nicotinate-Nucleotide Diphosphorylase (Carboxylating) (EC 2.4.2.19), encoded by ERR2221297.contigs.RAST.CDS.1320.
- ATP + proton + Nicotinate D-ribonucleotide -> Deamino-NAD+ + Diphosphate in the cytoplasm. Nicotinate-Nucleotide Adenylyltransferase (EC 2.7.7.1, 2.7.7.18), encoded by ERR2221297.contigs.RAST.CDS.2486.
- ATP + Deamino-NAD+ + Ammonium -> AMP + proton + Nicotinamide adenine dinucleotide + Diphosphate in the cytoplasm. NAD synthase (nh3) (EC 6.3.1.5, 6.3.5.1), encoded by ERR2221297.contigs.RAST.CDS.1854.
- 5,6-Dimethylbenzimidazole + Nicotinate D-ribonucleotide -> N1-(5-Phospho-alpha-D-ribosyl)-5,6-dimethylbenzimidazole + proton + Nicotinate in the cytoplasm. Nicotinate-nucleotide dimethylbenzimidazole phosphoribosyltransferase (EC 2.4.2.21), encoded by ERR2221297.contigs.RAST.CDS.4826 or ERR2221297.contigs.RAST.CDS.3377.
- proton + Nicotinate + 5-Phospho-alpha-D-ribose 1-diphosphate -> Nicotinate D-ribonucleotide + Diphosphate in the cytoplasm. NAPRTase (EC 2.4.2.11), encoded by ERR2221297.contigs.RAST.CDS.2774.
- Water + Nicotinate D-ribonucleotide -> Nicotinate D-ribonucleoside + hydrogenphosphate in the cytoplasm. Nicotinate D-Ribonucleotide Phosphohydrolase (EC 3.1.3.-, 3.1.3.5), encoded by ERR2221297.contigs.RAST.CDS.2118 or ERR2221297.contigs.RAST.CDS.4609.
- proton + Nicotinate + alpha-D-Ribose 1-phosphate <-> Nicotinate D-ribonucleoside + hydrogenphosphate in the cytoplasm. nucleotide phosphatase (EC 2.4.2.1), encoded by ERR2221297.contigs.RAST.CDS.768.
- L-aspartate + O2 -> Hydrogen peroxide + proton + Iminoaspartate in the cytoplasm. L-aspartate oxidase (EC 1.4.3.16), encoded by ERR2221297.contigs.RAST.CDS.4132.
- ATP + Nicotinamide adenine dinucleotide -> ADP + proton + Nicotinamide adenine dinucleotide phosphate in the cytoplasm. NAD Kinase (EC 2.7.1.23), encoded by ERR2221297.contigs.RAST.CDS.3131.
- dTTP + Nicotinamide adenine dinucleotide -> dTDP + proton + Nicotinamide adenine dinucleotide phosphate in the cytoplasm. NAD kinase (dTTP) (EC 2.7.1.23), encoded by ERR2221297.contigs.RAST.CDS.3131.
- ATP + proton + NMN -> Nicotinamide adenine dinucleotide + Diphosphate in the cytoplasm. nicotinamide-nucleotide adenylyltransferase (EC 2.7.7.1, 2.7.7.18), encoded by ERR2221297.contigs.RAST.CDS.763.
- ADP + proton + NMN -> ATP + N-Ribosylnicotinamide in the cytoplasm. NMN phosphatase (EC 3.1.3.2), encoded by ERR2221297.contigs.RAST.CDS.763.
- hydrogenphosphate + N-Ribosylnicotinamide <-> proton + Nicotinamide + alpha-D-Ribose 1-phosphate in the cytoplasm. Purine-Nucleoside Phosphorylase (EC 2.4.2.-, 2.4.2.1), encoded by ERR2221297.contigs.RAST.CDS.768.
- Water + Nicotinamide -> Nicotinate + Ammonium in the cytoplasm. nicotinamidase (EC 3.5.1.19), encoded by ERR2221297.contigs.RAST.CDS.1828.
- Nicotinamide adenine dinucleotide + Nicotinamide adenine dinucleotide phosphate - reduced <-> Nicotinamide adenine dinucleotide - reduced + Nicotinamide adenine dinucleotide phosphate in the cytoplasm. NAD(P) transhydrogenase (B-specific) (EC 1.6.1.1), encoded by ERR2221297.contigs.RAST.CDS.2104 or ERR2221297.contigs.RAST.CDS.1514 or ERR2221297.contigs.RAST.CDS.1513.

Subsystem: NAD metabolism